A KEGG organism pathway
Organism: Shewanella alkalitolerans (Prokaryotes > Bacteria > other Gammaproteobacteria > Shewanella)
Derived from the reference map by orthology, which does not show that the pathway is active here.

[Reaction sequence 1]
(1) D-Fructose 6-phosphate => D-Glucosamine 6-phosphate. L-Glutamine + D-Fructose 6-phosphate <=> L-Glutamate + D-Glucosamine 6-phosphate (R00768, EC 2.6.1.16). Catalysed by glutamine---fructose-6-phosphate transaminase (isomerizing): glmS (K0J45_19580).
(2) D-Glucosamine 6-phosphate <=> alpha-D-Glucosamine 1-phosphate. alpha-D-Glucosamine 1-phosphate <=> D-Glucosamine 6-phosphate (R02060, EC 5.4.2.10). Catalysed by phosphoglucosamine mutase: glmM (K0J45_14545).
(3) alpha-D-Glucosamine 1-phosphate => N-Acetyl-alpha-D-glucosamine 1-phosphate. Acetyl-CoA + alpha-D-Glucosamine 1-phosphate <=> CoA + N-Acetyl-alpha-D-glucosamine 1-phosphate (R05332, EC 2.3.1.157). Catalysed by bifunctional UDP-N-acetylglucosamine pyrophosphorylase / glucosamine-1-phosphate N-acetyltransferase: glmU (K0J45_19595).
(4) N-Acetyl-alpha-D-glucosamine 1-phosphate => UDP-N-acetyl-alpha-D-glucosamine. UTP + N-Acetyl-alpha-D-glucosamine 1-phosphate <=> Diphosphate + UDP-N-acetyl-alpha-D-glucosamine (R00416, EC 2.7.7.23). Catalysed by bifunctional UDP-N-acetylglucosamine pyrophosphorylase / glucosamine-1-phosphate N-acetyltransferase: glmU.
(5) UDP-N-acetyl-alpha-D-glucosamine => UDP-N-acetyl-3-(1-carboxyvinyl)-D-glucosamine. Phosphoenolpyruvate + UDP-N-acetyl-alpha-D-glucosamine <=> UDP-N-acetyl-3-(1-carboxyvinyl)-D-glucosamine + Orthophosphate (R00660, EC 2.5.1.7). Catalysed by UDP-N-acetylglucosamine 1-carboxyvinyltransferase: murA (K0J45_16890).
(6) UDP-N-acetyl-3-(1-carboxyvinyl)-D-glucosamine => UDP-N-acetylmuramate. UDP-N-acetylmuramate + NAD+ <=> UDP-N-acetyl-3-(1-carboxyvinyl)-D-glucosamine + NADH + H+ (R03191, EC 1.3.1.98). Catalysed by UDP-N-acetylmuramate dehydrogenase: murB (K0J45_00730). Alternatively: UDP-N-acetylmuramate + NADP+ <=> UDP-N-acetyl-3-(1-carboxyvinyl)-D-glucosamine + NADPH + H+ (R03192, EC 1.3.1.98). Catalysed by UDP-N-acetylmuramate dehydrogenase: murB.

[Reaction sequence 2]
(1) 1,6-Anhydro-N-acetyl-beta-muramate => N-Acetylmuramic acid 6-phosphate. ATP + 1,6-Anhydro-N-acetyl-beta-muramate + H2O <=> ADP + N-Acetylmuramic acid 6-phosphate (R12755, EC 2.7.1.170). Catalysed by anhydro-N-acetylmuramic acid kinase: K0J45_05100.
(2) N-Acetylmuramic acid 6-phosphate => N-Acetylmuramate. N-Acetylmuramic acid 6-phosphate + H2O <=> N-Acetylmuramate + Orthophosphate (R11785, EC 3.1.3.105). Catalysed by N-acetyl-D-muramate 6-phosphate phosphatase: K0J45_09950.
(3) N-Acetylmuramate => N-Acetylmuramic acid alpha-1-phosphate. N-Acetylmuramate + ATP <=> N-Acetylmuramic acid alpha-1-phosphate + ADP (R11024, EC 2.7.1.221). Catalysed by N-acetylmuramate 1-kinase: K0J45_04495.
(4) N-Acetylmuramic acid alpha-1-phosphate => UDP-N-acetylmuramate. N-Acetylmuramic acid alpha-1-phosphate + UTP <=> UDP-N-acetylmuramate + Diphosphate (R11025, EC 2.7.7.99). Catalysed by N-acetyl-alpha-D-muramate 1-phosphate uridylyltransferase: K0J45_04500.

[Reaction sequence 3]
(1) alpha-D-Galactose => alpha-D-Galactose 1-phosphate. ATP + alpha-D-Galactose <=> ADP + alpha-D-Galactose 1-phosphate (R01092, EC 2.7.1.6). Catalysed by galactokinase: galK (K0J45_11675), galK (K0J45_16755).
(2) alpha-D-Galactose 1-phosphate <=> UDP-alpha-D-galactose. UDP-glucose + alpha-D-Galactose 1-phosphate <=> D-Glucose 1-phosphate + UDP-alpha-D-galactose (R00955, EC 2.7.7.12). Catalysed by UDPglucose--hexose-1-phosphate uridylyltransferase: K0J45_11680.

[Reaction sequence 4 (genes listed for only part of it)]
(1) alpha-D-Glucose => alpha-D-Glucose 6-phosphate. Reaction R01786 or R02189. No gene is listed for this step.
(2) alpha-D-Glucose 6-phosphate <=> D-Glucose 1-phosphate. D-Glucose 1-phosphate <=> alpha-D-Glucose 6-phosphate (R00959, EC 5.4.2.2). Catalysed by phosphoglucomutase: pgm (K0J45_09820).
(3) D-Glucose 1-phosphate <=> UDP-glucose. UTP + D-Glucose 1-phosphate <=> Diphosphate + UDP-glucose (R00289, EC 2.7.7.9). Catalysed by UTP--glucose-1-phosphate uridylyltransferase: galU (K0J45_07005), galU (K0J45_07155).

[Further reactions]
* UDP-glucose => UDP-glucuronate. UDP-glucose + H2O + 2 NAD+ <=> UDP-glucuronate + 2 NADH + 2 H+ (R00286, EC 1.1.1.22). Catalysed by UDPglucose 6-dehydrogenase: K0J45_06995.
* D-Mannose 6-phosphate <=> D-Mannose 1-phosphate (R01818, EC 5.4.2.8). Catalysed by phosphomannomutase: K0J45_13090.
* UDP-glucose <=> UDP-alpha-D-galactose (R00291, EC 5.1.3.2). Catalysed by UDP-glucose 4-epimerase: galE (K0J45_07150), galE (K0J45_11665).
* D-Glucosamine 6-phosphate => D-Fructose 6-phosphate. D-Glucosamine 6-phosphate + H2O <=> D-Fructose 6-phosphate + Ammonia (R00765, EC 3.5.99.6). Catalysed by glucosamine-6-phosphate deaminase: nagB (K0J45_04155).
* N-Acetyl-D-glucosamine 6-phosphate => D-Glucosamine 6-phosphate. N-Acetyl-D-glucosamine 6-phosphate + H2O <=> D-Glucosamine 6-phosphate + Acetate (R02059, EC 3.5.1.25). Catalysed by N-acetylglucosamine-6-phosphate deacetylase: nagA (K0J45_05585).
* N-Acetyl-D-glucosamine => N-Acetyl-D-glucosamine 6-phosphate. Protein N(pi)-phospho-L-histidine + N-Acetyl-D-glucosamine <=> Protein histidine + N-Acetyl-D-glucosamine 6-phosphate (R05199, EC 2.7.1.193). Catalysed by sugar PTS system EIIA component: crr (K0J45_09510).
* N-Acetyl-D-glucosamine => N-Acetyl-alpha-D-glucosamine 1-phosphate. N-Acetyl-D-glucosamine + ATP <=> N-Acetyl-alpha-D-glucosamine 1-phosphate + ADP (R08968, EC 2.7.1.162, 2.7.1.-). Catalysed by N-acetylmuramate 1-kinase: K0J45_04495.
* D-Glucosamine => D-Glucosamine 6-phosphate. ATP + D-Glucosamine <=> ADP + D-Glucosamine 6-phosphate (R01961, EC 2.7.1.8). Catalysed by glucosamine kinase: K0J45_05580.
* Chitobiose => N-Acetyl-D-glucosamine. Chitobiose + H2O <=> 2 N-Acetyl-D-glucosamine (R00022, EC 3.2.1.52). Catalysed by beta-N-acetylhexosaminidase: nagZ (K0J45_08260); hexosaminidase: K0J45_05575.
* N-Acetylmuramate => N-Acetylmuramic acid 6-phosphate. N-Acetylmuramate + Protein N(pi)-phospho-L-histidine <=> N-Acetylmuramic acid 6-phosphate + Protein histidine (R08559, EC 2.7.1.192). Catalysed by sugar PTS system EIIA component: crr.
* alpha-D-Glucose 6-phosphate <=> beta-D-Fructose 6-phosphate (R02740, EC 5.3.1.9). Catalysed by glucose-6-phosphate isomerase: pgi (K0J45_05435).
* alpha-D-Glucose 6-phosphate <=> D-Fructose 6-phosphate (R13199, EC 5.3.1.9). Catalysed by glucose-6-phosphate isomerase: pgi.
* D-Glucose 1-phosphate <=> ADP-glucose. ATP + D-Glucose 1-phosphate <=> Diphosphate + ADP-glucose (R00948, EC 2.7.7.27). Catalysed by glucose-1-phosphate adenylyltransferase: glgC (K0J45_05870).
* D-Glucose 1-phosphate => dTDP-glucose. dTTP + D-Glucose 1-phosphate <=> Diphosphate + dTDP-glucose (R02328, EC 2.7.7.24). Catalysed by glucose-1-phosphate thymidylyltransferase: rfbA (K0J45_06900), rfbA (K0J45_07010).
* D-Fructose => D-Fructose 6-phosphate. ATP + D-Fructose <=> ADP + D-Fructose 6-phosphate (R00760, EC 2.7.1.4). Catalysed by fructokinase: mak (K0J45_07125).
* D-Glucose => alpha-D-Glucose 6-phosphate. Protein N(pi)-phospho-L-histidine + D-Glucose <=> Protein histidine + alpha-D-Glucose 6-phosphate (R02738, EC 2.7.1.199). Catalysed by sugar PTS system EIIA component: crr; glucose PTS system EIICB or EIICBA component: K0J45_13575.

This pathway is Amino sugar and nucleotide sugar metabolism - Shewanella alkalitolerans.
KEGG pathway shns00520
Class: Metabolism > Glycan biosynthesis and metabolism

[Modules complete in this genome]
* UDP-Gal biosynthesis, Gal => UDP-Gal (M00554)
* UDP-GlcNAc biosynthesis, prokaryotes, Fru-6P => UDP-GlcNAc (M00909)
* UDP-MurNAc biosynthesis, Fru-6P => UDP-MurNAc (M00995)
* UDP-MurNAc biosynthesis, anhMurNAc => UDP-MurNAc (M00996)
